Urea cycle in Parambassis ranga

Class: Nitrogen metabolism. Proteins placed by automatic annotation (unreviewed entries).

Sub-pathway: (N(omega)-L-arginino)succinate from L-aspartate and L-citrulline
Step 1 of 1: argininosuccinate synthase (EC 6.3.4.5). Genes: ass1 (A0A6P7JAJ5)
  L-citrulline + L-aspartate + ATP = 2-(N(omega)-L-arginino)succinate + AMP + diphosphate + H(+) [RHEA:10932]

Sub-pathway: L-ornithine and urea from L-arginine
Step 1 of 1: arginase (EC 3.5.3.1). Genes: arg2 (A0A6P7H5Z1), arg1 (A0A6P7KEE4)
  L-arginine + H2O = urea + L-ornithine [RHEA:20569]

Not placed at a step:
Other members. Genes: otc (A0A6P7HCL1)
